Organism: Lolium perenne
Source: MapMan bin assignment (PLAZA 5.0)

Genes assigned to this bin (19):
V3.Lp_chr6_0G12620, V3.Lp_chr5_0G18460, V3.Lp_chr1_0G18044, V3.Lp_chr3_0G14684, V3.Lp_chr4_0G19820, V3.Lp_chr1_0G11288, V3.Lp_chr6_0G14098, V3.Lp_chr7_0.1G4990, V3.Lp_chr2_0G18574, V3.Lp_chr6_0G9784, V3.Lp_chr2_0G16252, V3.Lp_chr3_0G16274, V3.Lp_chr2_0G17206, V3.Lp_chr2_0G15196, V3.Lp_chr4_0G28770, V3.Lp_chr6_0G396, V3.Lp_chr4_0G19814, V3.Lp_chr4_0G19818, V3.Lp_chr1_0G9602

MapMan bin: RNA biosynthesis > transcriptional regulation > transcription factor (Trihelix)
Identifier: 15.5.20
Parent bin: RNA biosynthesis > transcriptional regulation
